N(7)-methylguanine-tRNA biosynthesis in Alloalcanivorax dieselolei B5

Class: tRNA modification. Proteins placed by automatic annotation (unreviewed entries).

Member: tRNA (guanine(46)-N(7))-methyltransferase (EC 2.1.1.33). Genes: trmB (B5T_00227, K0C533)
  guanosine(46) in tRNA + S-adenosyl-L-methionine = N(7)-methylguanosine(46) in tRNA + S-adenosyl-L-homocysteine [RHEA:42708]
